GMP biosynthesis in Panacagrimonas perspica

Class: Purine metabolism. Proteins placed by automatic annotation (unreviewed entries).

Sub-pathway: GMP from XMP (L-Gln route)
Step 1 of 1: GMP synthase (glutamine-hydrolyzing) (EC 6.3.5.2). Genes: guaA (DFR24_0696, A0A4R7PCH1)
  XMP + L-glutamine + ATP + H2O = GMP + L-glutamate + AMP + diphosphate + 2 H(+) [RHEA:11680]
